# Ether lipid metabolism - Amycolatopsis carbonis
KEGG pathway acab00565
Organism: Amycolatopsis carbonis (Prokaryotes > Bacteria > Actinomycetota > Amycolatopsis)
The steps and any description are KEGG's general ones. This genome's genes are matched to them by orthology.
Class: Metabolism > Lipid metabolism

## Reactions
- O-1-Alk-1-enyl-2-acyl-sn-glycero-3-phosphoethanolamine => 1-Alkenyl-2-acylglycerol. O-1-Alk-1-enyl-2-acyl-sn-glycero-3-phosphoethanolamine + H2O <=> 1-Alkenyl-2-acylglycerol + Ethanolamine phosphate (R07381, EC 3.1.4.3). Catalysed by phospholipase C: QRX50_00435, QRX50_07435, QRX50_10460, QRX50_11865, QRX50_13150, QRX50_17575, QRX50_30885, QRX50_32170, QRX50_37400, QRX50_39980.
